Entner-Doudoroff pathway in Marinobacter oulmenensis

Class: Carbohydrate metabolism. Proteins placed by automatic annotation (unreviewed entries).

Member: phosphogluconate dehydratase (EC 4.2.1.12). Genes: edd (HNR38_002908, A0A840UNI8)
  6-phospho-D-gluconate = 2-dehydro-3-deoxy-6-phospho-D-gluconate + H2O [RHEA:17277]
